Vesicle trafficking > post-Golgi trafficking > coat protein recruiting > ARF-GTPase guanyl-nucleotide exchange
Secale cereale, MapMan bin assignment (PLAZA 5.0)

Identifier: 22.3.2.2
Parent bin: Vesicle trafficking > post-Golgi trafficking > coat protein recruiting
Child terms with annotated genes: Vesicle trafficking > post-Golgi trafficking > coat protein recruiting > ARF-GTPase guanyl-nucleotide exchange > ARF-GEF factor (GBF) (6); Vesicle trafficking > post-Golgi trafficking > coat protein recruiting > ARF-GTPase guanyl-nucleotide exchange > ARF-GEF factor (BIG) (6)

Vesicle trafficking > post-Golgi trafficking > coat protein recruiting > ARF-GTPase guanyl-nucleotide exchange > ARF-GEF factor (GBF) (6):
GWHGASIY013593, GWHGASIY017984, GWHGASIY027951, GWHGASIY014389, GWHGASIY017987, GWHGASIY015514

Vesicle trafficking > post-Golgi trafficking > coat protein recruiting > ARF-GTPase guanyl-nucleotide exchange > ARF-GEF factor (BIG) (6):
- GWHGASIY038370
- GWHGASIY020146
- GWHGASIY040409
- GWHGASIY040399
- GWHGASIY007766
- GWHGASIY031600
